# Smith-Lemli-Opitz Syndrome pathway

Organism: Chlorocebus sabaeus
Source: Rat Genome Database Pathway Ontology annotations
Evidence codes: ISO sequence orthology

An autosomal recessive disorder due to altered cholesterol metabolism.

Genes annotated directly: ISO from SMPDB (22):
ACAT2 CYP51A1 DHCR24 EBP FDFT1 FDPS GGPS1 HMGCR HMGCS1 HSD17B7 IDI1 LIPA LSS MSMO1 MVD MVK NSDHL PMVK SC5D SOAT1 SQLE TM7SF2

Identifier: PW:0001650
Synonyms: Rutledge lethal multiple congenital anomaly syndrome pathway; Smith-Opitz-Inborn syndrome pathway
Parent terms: is a inborn error of lipid metabolism pathway; is a inborn error of steroid metabolism pathway
